Epithelial cell signaling in Helicobacter pylori infection - Mirounga angustirostris (Northern elephant seal)
KEGG pathway mano05120
Organism: Mirounga angustirostris (Northern elephant seal) (Eukaryotes > Animals > Mammals > Carnivora)
Projected from a reference pathway through KEGG orthologs, so not all of it need apply to this organism.
Only part of this genome's gene assignments is listed here.
Class: Human Diseases > Infectious disease: bacterial

## Interactions and regulation (reference wiring, genes placed by orthology)
  ADAM17 activates HBEGF.
  HBEGF activates EGFR.
  CXCL8 activates CXCR2/123842718 [CXCR1].
  CXCR2/123842718 [CXCR1] acts indirectly on ADAM10.
  ADAM10 activates HBEGF.
  CSK inhibits SRC/LYN.
  MAP3K14 activates the complex of CHUK + IKBKG + IKBKB by phosphorylation.
  MAP2K4 activates MAPK8/MAPK10/MAPK9 by phosphorylation.
  MAPK8/MAPK10/MAPK9 activates JUN.
  JUN induces expression of CXCL8.
  CHUK phosphorylates NFKBIA.
  NFKBIA dissociates from NFKB1/RELA.
  NFKB1/RELA induces expression of CCL5 and CXCL8.
  IKBKB phosphorylates NFKBIA.
  MAPK13 group (MAPK13, MAPK14, MAPK11, MAPK12) induces expression of CXCL8.
  NOD1 acts indirectly on NFKB1/RELA.
  ATP6V1H group (ATP6V1H, ATP6V1A, ATP6V0D1, ATP6V0D2, ATP6V1B2, ATP6V1B1, ATP6V1C2, ATP6V1C1, ATP6V1D, ATP6V1E1, ATP6V1E2, ATP6V1F, ATP6V1G3, ATP6V1G1, ATP6V0E2, ATP6V0E1, ATP6V0A4, ATP6V0A2, ATP6V0A1, TCIRG1, ATP6V0C, ATP6V0B, 123853305 [ATPeV0D], 123862422 [ATPeV1E], 123856617 [ATPeV1G], 123855802 [ATPeV0E]) is linked to H+ (relation type not given).

## Genes
  PLCG1 (123851785): phosphatidylinositol phospholipase C, gamma-1 [K01116; EC 3.1.4.11]
  ATP6V1H (123859069): V-type H+-transporting ATPase subunit H [K02144]
  ATP6V1A (123862835): V-type H+-transporting ATPase subunit A [K02145; EC 7.1.2.2]
  123853305: V-type H+-transporting ATPase subunit d [K02146]
  ATP6V0D1 (123855356): V-type H+-transporting ATPase subunit d [K02146]
  ATP6V0D2 (123858928): V-type H+-transporting ATPase subunit d [K02146]
  ATP6V1B2 (123848003): V-type H+-transporting ATPase subunit B [K02147]
  ATP6V1B1 (123851189): V-type H+-transporting ATPase subunit B [K02147]
  ATP6V1C2 (123850826): V-type H+-transporting ATPase subunit C [K02148]
  ATP6V1C1 (123858825): V-type H+-transporting ATPase subunit C [K02148]
  ATP6V1D (123861708): V-type H+-transporting ATPase subunit D [K02149]
  ATP6V1E1 (123844101): V-type H+-transporting ATPase subunit E [K02150]
  ATP6V1E2 (123850517): V-type H+-transporting ATPase subunit E [K02150]
  123862422: V-type H+-transporting ATPase subunit E [K02150]
  ATP6V1F (123835330): V-type H+-transporting ATPase subunit F [K02151]
  ATP6V1G3 (123845359): V-type H+-transporting ATPase subunit G [K02152]
  ATP6V1G1 (123849935): V-type H+-transporting ATPase subunit G [K02152]
  123856617: V-type H+-transporting ATPase subunit G [K02152]
  ATP6V0E2 (123835191): V-type H+-transporting ATPase subunit e [K02153]
  123855802: V-type H+-transporting ATPase subunit e [K02153]
  ATP6V0E1 (123861759): V-type H+-transporting ATPase subunit e [K02153]
  ATP6V0A4 (123836097): V-type H+-transporting ATPase subunit a [K02154]
  ATP6V0A2 (123853147): V-type H+-transporting ATPase subunit a [K02154]
  ATP6V0A1 (123853985): V-type H+-transporting ATPase subunit a [K02154]
  TCIRG1 (123856877): V-type H+-transporting ATPase subunit a [K02154]
  ATP6V0C (123844373): V-type H+-transporting ATPase 16kDa proteolipid subunit [K02155]
  CASP3 (123847841): caspase 3 [K02187; EC 3.4.22.56]
  NFKB1 (123848357): nuclear factor NF-kappa-B p105 subunit [K02580]
  ATP6V0B (123859700): V-type H+-transporting ATPase 21kDa proteolipid subunit [K03661]
  123842718: C-X-C chemokine receptor type 1 [K04175]
  EGFR (123835739): epidermal growth factor receptor [K04361; EC 2.7.10.1]
  RAC1 (123844877): Ras-related C3 botulinum toxin substrate 1 [K04392]
  MAP2K4 (123854509): mitogen-activated protein kinase kinase 4 [K04430; EC 2.7.12.2]
  MAPK8 (123846619): mitogen-activated protein kinase 8/9/10 (c-Jun N-terminal kinase) [K04440; EC 2.7.11.24]
  MAPK10 (123848431): mitogen-activated protein kinase 8/9/10 (c-Jun N-terminal kinase) [K04440; EC 2.7.11.24]
  MAPK9 (123855200): mitogen-activated protein kinase 8/9/10 (c-Jun N-terminal kinase) [K04440; EC 2.7.11.24]
  MAPK13 (123836936): p38 MAP kinase [K04441; EC 2.7.11.24]
  MAPK14 (123837680): p38 MAP kinase [K04441; EC 2.7.11.24]
  MAPK11 (123843118): p38 MAP kinase [K04441; EC 2.7.11.24]
  MAPK12 (123843119): p38 MAP kinase [K04441; EC 2.7.11.24]
  JUN (123859556): transcription factor AP-1 [K04448]
  MAP3K14 (123853906): mitogen-activated protein kinase kinase kinase 14 [K04466; EC 2.7.11.25]
  CHUK (123846760): inhibitor of nuclear factor kappa-B kinase subunit alpha [K04467; EC 2.7.11.10]
  NFKBIA (123861526): NF-kappa-B inhibitor alpha [K04734]
  RELA (123856953): transcription factor p65 [K04735]
  CXCR2 (123838320): C-X-C chemokine receptor type 2 [K05050]
  MET (123835365): proto-oncogene tyrosine-protein kinase Met [K05099; EC 2.7.10.1]
  SRC (123851763): tyrosine-protein kinase Src [K05704; EC 2.7.10.2]
  CSK (123861012): C-terminal Src kinase [K05728; EC 2.7.10.4]
  LYN (123859055): tyrosine-protein kinase Lyn [K05854; EC 2.7.10.2]
  PLCG2 (123855225): phosphatidylinositol phospholipase C, gamma-2 [K05859; EC 3.1.4.11]
  ADAM17 (123850701): disintegrin and metalloproteinase domain-containing protein 17 [K06059; EC 3.4.24.86]
  F11R (123845861): junctional adhesion molecule 1 [K06089]
  ADAM10 (123861158): disintegrin and metalloproteinase domain-containing protein 10 [K06704; EC 3.4.24.81]
  JAM2 (123863269): junctional adhesion molecule 2 [K06735]
  JAM3 (123857647): junctional adhesion molecule 3 [K06785]
  IGSF5 (135362422): junctional adhesion molecule 4 [K06786]
  IKBKB (123847978): inhibitor of nuclear factor kappa-B kinase subunit beta [K07209; EC 2.7.11.10]
  IKBKG (123851030): inhibitor of nuclear factor kappa-B kinase subunit gamma [K07210]
  PTPN11 (123853059): tyrosine-protein phosphatase non-receptor type 11 [K07293; EC 3.1.3.48]
  123860196: tyrosine-protein phosphatase non-receptor type 11 [K07293; EC 3.1.3.48]
  PTPRZ1 (123836119): receptor-type tyrosine-protein phosphatase zeta [K08114; EC 3.1.3.48]
  HBEGF (123857158): heparin-binding EGF-like growth factor [K08523]
  NOD1 (123835432): nucleotide-binding oligomerization domain-containing protein 1 [K08727]
  CXCL8 (123847611): interleukin 8 [K10030]
  CCL5 (123853545): C-C motif chemokine 5 [K12499]
